A KEGG organism pathway
Organism: Ancylobacter polymorphus (Prokaryotes > Bacteria > Alphaproteobacteria > Ancylobacter)
Genes are placed on KEGG's reference pathway by orthology. The organism may not use every step.

## Interactions and regulation (reference wiring, genes placed by orthology)
Key: -> activation, -| inhibition, => induced expression, =| repressed expression, --- binding, -+- dissociation, ..> indirect effect, -/- lost interaction, ... state change.
K9D25_20320 [pleC] -| K9D25_17370 [divK] (dephosphorylation)
K9D25_17370 [divK] -| K9D25_13595 [cckA]
K9D25_13595 [cckA] -> K9D25_12070 [chpT] (phosphorylation)
K9D25_12070 [chpT] -> K9D25_12090 [ctrA] (phosphorylation)
K9D25_12070 [chpT] -| K9D25_11080 [cpdR] (phosphorylation)
K9D25_12090 [ctrA] => K9D25_17370 [divK]; K9D25_09250 [ftsQ]; ftsZ; ftsA; ftsW; murG; K9D25_03530 [ccrM]
dnaA => K9D25_18860 [dnaB]
lon -| K9D25_03530 [ccrM]
the complex of K9D25_13720 [clpP] + clpX -| K9D25_12090 [ctrA]
the complex of K9D25_13720 [clpP] + clpX -| K9D25_11080 [cpdR]

## Genes
lon (K9D25_00730): endopeptidase La [K01338; EC 3.4.21.53]
lon (K9D25_13730): endopeptidase La [K01338; EC 3.4.21.53]
K9D25_13720: ATP-dependent Clp protease proteolytic subunit [K01358; EC 3.4.21.92]
dnaA (K9D25_00005): chromosomal replication initiator protein DnaA [K02313]
K9D25_18860: replicative DNA helicase [K02314; EC 5.6.2.3]
murG (K9D25_09230): undecaprenyldiphospho-muramoylpentapeptide beta-N-acetylglucosaminyltransferase [K02563; EC 2.4.1.227]
ftsZ (K9D25_09260): cell division protein FtsZ [K03531]
clpX (K9D25_13725): ATP-dependent Clp protease ATP-binding subunit ClpX [K03544]
ftsW (K9D25_09225): putative lipid II flippase FtsW [K03588; EC 2.4.99.28]
K9D25_09250: cell division protein FtsQ/DivIB [K03589]
ftsA (K9D25_09255): cell division protein FtsA [K03590]
K9D25_20320: ATP-binding protein [K07716; EC 2.7.13.3]
K9D25_17370: response regulator [K11443]
rseP (K9D25_15000): RIP metalloprotease RseP [K11749; EC 3.4.24.-]
K9D25_03530: site-specific DNA-methyltransferase [K13581; EC 2.1.1.72]
K9D25_12090: response regulator transcription factor [K13584]
K9D25_13595: response regulator [K13587; EC 2.7.13.3]
K9D25_12070: histidine phosphotransferase family protein [K13588]
K9D25_11080: response regulator [K13589]

Name of this pathway: Cell cycle - Caulobacter - Ancylobacter polymorphus
KEGG pathway apol04112
Class: Cellular Processes > Cell growth and death
